Transport in Rhodococcus pyridinivorans SB3094
Subsystem of EMBL GEMs Rhodococcus pyridinivorans SB3094, a genome-scale metabolic model of Rhodococcus pyridinivorans SB3094. It holds 84 reactions and 75 genes.
The model file names no subsystems; reactions are grouped by the subsystem or pathway that their identifiers have in BiGG, VMH, KEGG or MetaCyc, so a group may be only a fragment of its pathway.

1. 2 Phosphoglycolate transport inout via proton symport
   H+ [extracellular space] + 2-Phosphoglycolate [extracellular space] <-> 2-Phosphoglycolate [cytosol] + H+ [cytosol]

2. L arabinitol transport via passive diffusion
   L Arabinitol [extracellular space] <-> L Arabinitol [cytosol]

3. ACYSBMNt
   Acetyl-cystine-bimane [cytosol] <-> Acetyl-cystine-bimane [extracellular space]

4. L-arabinose transport via proton symport
   L-Arabinose [extracellular space] + H+ [extracellular space] <-> L-Arabinose [cytosol] + H+ [cytosol]
   Genes: Y013_RS19795 [WP_024103073_1] or Y013_RS06235 [WP_051424834_1]

5. Beta Alanine transport in via proton symport
   Beta-Alanine [extracellular space] + H+ [extracellular space] -> Beta-Alanine [cytosol] + H+ [cytosol]
   Genes: WP_006550567.1

6. BMNt
   Bimane [cytosol] <-> Bimane [extracellular space]

7. Calcium efflux  via ABC system, EC 3.6.3, 3.6.3.8
   ATP [cytosol] + Calcium [cytosol] + H2O [cytosol] -> ADP [cytosol] + H+ [cytosol] + Phosphate [cytosol] + Calcium [extracellular space]
   Genes: Y013_RS17395 [WP_024102748_1]

8. Oligo-cellulose (6) transport via ABC system
   ATP [cytosol] + H2O [cytosol] + Cellulose (n=6 repeating units) [extracellular space] -> ADP [cytosol] + H+ [cytosol] + Phosphate [cytosol] + Cellulose (n=6 repeating units) [cytosol]

9. Choline transport via ABC system
   ATP [cytosol] + H2O [cytosol] + Choline [extracellular space] -> ADP [cytosol] + Choline [cytosol] + H+ [cytosol] + Phosphate [cytosol]
   Genes: Y013_RS15330 [WP_006550779_1] and Y013_RS15335 [WP_006550780_1] and Y013_RS15320 [WP_024102446_1] and Y013_RS15325 [WP_024102447_1]

10. Choline sulfate transport in via ABC system
   ATP [cytosol] + H2O [cytosol] + Choline sulfate [extracellular space] -> ADP [cytosol] + H+ [cytosol] + Phosphate [cytosol] + Choline sulfate [cytosol]

11. Cobalt (Co+2) transport via diffusion (extracellular to cytoplasm)
   Co2+ [cytosol] <-> Co2+ [extracellular space]
   Genes: WP_024103454.1

12. L-carnitine transport via ABC system
   ATP [cytosol] + H2O [cytosol] + L-Carnitine [extracellular space] -> ADP [cytosol] + L-Carnitine [cytosol] + H+ [cytosol] + Phosphate [cytosol]
   Genes: Y013_RS15330 [WP_006550779_1] and Y013_RS15335 [WP_006550780_1] and Y013_RS15320 [WP_024102446_1] and Y013_RS15325 [WP_024102447_1]

13. Diacetyl transport out via proton antiport
   H+ [extracellular space] + Diacetyl [cytosol] -> H+ [cytosol] + Diacetyl [extracellular space]

14. D-alanine transport via proton symport
   D-Alanine [extracellular space] + H+ [extracellular space] <-> D-Alanine [cytosol] + H+ [cytosol]
   Genes: Y013_RS15595 [WP_024102480_1] or Y013_RS20735 [WP_041803560_1]

15. Dihydroxyacetone transport via facilitated diffusion
   Dihydroxyacetone [extracellular space] <-> Dihydroxyacetone [cytosol]

16. D-serine transport via proton symport
   H+ [extracellular space] + D-Serine [extracellular space] <-> H+ [cytosol] + D-Serine [cytosol]
   Genes: Y013_RS20735 [WP_041803560_1]

17. Ethanolamine transport inout via proton symport
   Ethanolamine [extracellular space] + H+ [extracellular space] -> Ethanolamine [cytosol] + H+ [cytosol]
   Genes: eat [WP_024101003_1]

18. Iron (II) transport via ABC system
   ATP [cytosol] + H2O [cytosol] + Fe2+ [extracellular space] -> ADP [cytosol] + Fe2+ [cytosol] + H+ [cytosol] + Phosphate [cytosol]
   Genes: obgE [WP_019289071_1] or era [WP_024101353_1] or (Y013_RS07715 [WP_024101546_1] and Y013_RS22500 [WP_024103482_1] and WP_041803774.1)

19. Iron  III  dicitrate transport via ABC system
   ATP [cytosol] + H2O [cytosol] + 2 Citrate [extracellular space] + Fe3+ [extracellular space] -> ADP [cytosol] + 2 Citrate [cytosol] + Fe3+ [cytosol] + H+ [cytosol] + Phosphate [cytosol]
   Genes: Y013_RS06750 [WP_006550399_1] and Y013_RS10125 [WP_024101858_1] and Y013_RS23290 [WP_041804069_1]

20. Folate transport via proton simport
   H+ [extracellular space] + Folate [extracellular space] <-> H+ [cytosol] + Folate [cytosol]

21. D-fructose transport via PEP:Pyr PTS
   Phosphoenolpyruvate [cytosol] + D-Fructose [extracellular space] -> D-Fructose 1-phosphate [cytosol] + Pyruvate [cytosol]
   Genes: Y013_RS01575 [WP_006551309_1] or (Y013_RS01575 [WP_006551309_1] and ptsP [WP_019289186_1])

22. D-fructose transport in via proton symport (periplasm)
   D-Fructose [periplasm] + H+ [periplasm] -> D-Fructose [cytosol] + H+ [cytosol]
   Genes: Y013_RS01900 [WP_024100730_1]

23. Fumarate reversible transport via symport
   Fumarate [extracellular space] + H+ [extracellular space] <-> Fumarate [cytosol] + H+ [cytosol]
   Genes: Y013_RS19220 [WP_041803973_1]

24. D galactose transport in via proton symport
   D-Galactose [extracellular space] + H+ [extracellular space] -> D-Galactose [cytosol] + H+ [cytosol]
   Genes: Y013_RS19795 [WP_024103073_1] or WP_051424950.1

25. Galactitol transport via PEP:Pyr PTS
   Phosphoenolpyruvate [cytosol] + Galactitol [extracellular space] -> Galactitol 1-phosphate [cytosol] + Pyruvate [cytosol]

26. D-galacturonate transport via proton symport, reversible
   D-Galacturonate [extracellular space] + H+ [extracellular space] <-> D-Galacturonate [cytosol] + H+ [cytosol]
   Genes: Y013_RS03645 [WP_024100993_1] or Y013_RS15095 [WP_024102418_1]

27. D-glucose transport via ABC system, EC 3.6.3.17
   ATP [cytosol] + H2O [cytosol] + D-Glucose [extracellular space] -> ADP [cytosol] + D-Glucose [cytosol] + H+ [cytosol] + Phosphate [cytosol]
   Genes: Y013_RS22295 [WP_006554305_1] and WP_024103450.1 and Y013_RS22300 [WP_024103451_1]

28. D-glucuronate transport via proton symport, reversible
   D-Glucuronate [extracellular space] + H+ [extracellular space] <-> D-Glucuronate [cytosol] + H+ [cytosol]
   Genes: Y013_RS03645 [WP_024100993_1] or Y013_RS15095 [WP_024102418_1]

29. L-glutamate transport via ABC system, EC 3.6.3.21
   ATP [cytosol] + H2O [cytosol] + L-Glutamate [extracellular space] -> ADP [cytosol] + L-Glutamate [cytosol] + H+ [cytosol] + Phosphate [cytosol]
   Genes: ehuD [WP_006554720_1] and WP_019289174.1

30. Glucan transport via ATP transporter
   ATP [cytosol] + H2O [cytosol] + Beta-1,3/1,4-glucan (Barley, n=6, Glc beta1->3,4 Glc) [extracellular space] -> ADP [cytosol] + H+ [cytosol] + Phosphate [cytosol] + Beta-1,3/1,4-glucan (Barley, n=6, Glc beta1->3,4 Glc) [cytosol]

31. Glucan transport via ATP transporter
   ATP [cytosol] + H2O [cytosol] + Beta-1,3/1,4-glucan (Barley, n=4, Glc beta1->3,4 Glc) [extracellular space] -> ADP [cytosol] + H+ [cytosol] + Phosphate [cytosol] + Beta-1,3/1,4-glucan (Barley, n=4, Glc beta1->3,4 Glc) [cytosol]

32. Glycine betaine transport via ABC system
   ATP [cytosol] + H2O [cytosol] + Glycine betaine [extracellular space] -> ADP [cytosol] + Glycine betaine [cytosol] + H+ [cytosol] + Phosphate [cytosol]
   Genes: Y013_RS15330 [WP_006550779_1] and Y013_RS15335 [WP_006550780_1] and Y013_RS15320 [WP_024102446_1] and Y013_RS15325 [WP_024102447_1]

33. Glycine betaine transport via proton symport, reversible
   Glycine betaine [extracellular space] + H+ [extracellular space] <-> Glycine betaine [cytosol] + H+ [cytosol]
   Genes: Y013_RS20710 [WP_006553803_1]

34. Sn-Glycerol 3-phosphate transport via ABC system, EC 3.6.3.20
   ATP [cytosol] + H2O [cytosol] + Glycerol 3-phosphate [extracellular space] -> ADP [cytosol] + Glycerol 3-phosphate [cytosol] + H+ [cytosol] + Phosphate [cytosol]
   Genes: Y013_RS11735 [WP_006553672_1] and Y013_RS11725 [WP_024102124_1] and Y013_RS11740 [WP_024102126_1] and Y013_RS11730 [WP_080678500_1]

35. Hexadecanoate transport via proton symport
   H+ [periplasm] + Hexadecanoate (n-C16:0) [periplasm] -> H+ [cytosol] + Hexadecanoate (n-C16:0) [cytosol]
   Genes: Y013_RS14595 [WP_024101937_1]

36. Hexanesulfonate transport via ABC system
   ATP [cytosol] + H2O [cytosol] + Hexanesulfonate [extracellular space] -> ADP [cytosol] + H+ [cytosol] + Phosphate [cytosol] + Hexanesulfonate [cytosol]

37. L histidine reversible transport via proton symport
   H+ [extracellular space] + L-Histidine [extracellular space] <-> H+ [cytosol] + L-Histidine [cytosol]
   Genes: Y013_RS01170 [WP_024100647_1]

38. L isoleucine reversible transport via proton symport
   H+ [extracellular space] + L-Isoleucine [extracellular space] <-> H+ [cytosol] + L-Isoleucine [cytosol]
   Genes: Y013_RS13270 [WP_006553140_1] and Y013_RS13265 [WP_041803488_1]

39. Inositol transport in via proton symport
   H+ [extracellular space] + Myo-Inositol [extracellular space] <-> H+ [cytosol] + Myo-Inositol [cytosol]

40. L leucine reversible transport via proton symport
   H+ [extracellular space] + L-Leucine [extracellular space] <-> H+ [cytosol] + L-Leucine [cytosol]
   Genes: Y013_RS13270 [WP_006553140_1] and Y013_RS13265 [WP_041803488_1]

41. L LACt3
   L-Lactate [cytosol] + H+ [extracellular space] -> H+ [cytosol] + L-Lactate [extracellular space]
   Genes: Y013_RS16220 [WP_024102571_1]

42. Laminoribiose transport via ABC-transporter
   ATP [cytosol] + H2O [cytosol] + Laminaribiose [extracellular space] -> ADP [cytosol] + H+ [cytosol] + Phosphate [cytosol] + Laminaribiose [cytosol]

43. L malate reversible transport via proton symport
   H+ [extracellular space] + L-Malate [extracellular space] <-> H+ [cytosol] + L-Malate [cytosol]
   Genes: Y013_RS19220 [WP_041803973_1]

44. Maltose transport via ABC system, EC 3.6.3.19
   ATP [cytosol] + H2O [cytosol] + Maltose [extracellular space] -> ADP [cytosol] + H+ [cytosol] + Maltose [cytosol] + Phosphate [cytosol]
   Genes: Y013_RS22295 [WP_006554305_1] and WP_024103450.1 and Y013_RS22300 [WP_024103451_1]

45. MALTHPabc
   ATP [cytosol] + H2O [cytosol] + Maltoheptaose [extracellular space] -> ADP [cytosol] + H+ [cytosol] + Maltoheptaose [cytosol] + Phosphate [cytosol]
   Genes: Y013_RS22295 [WP_006554305_1] and WP_024103450.1 and Y013_RS22300 [WP_024103451_1]

46. Mannotetraose transport via ABC transporter
   ATP [cytosol] + H2O [cytosol] + Mannotetraose [extracellular space] -> ADP [cytosol] + H+ [cytosol] + Phosphate [cytosol] + Mannotetraose [cytosol]

47. L-methionine transport via ABC system
   ATP [cytosol] + H2O [cytosol] + L-Methionine [extracellular space] -> ADP [cytosol] + H+ [cytosol] + L-Methionine [cytosol] + Phosphate [cytosol]
   Genes: Y013_RS05100 [WP_006554050_1] and Y013_RS05095 [WP_016696053_1] and Y013_RS05105 [WP_019289697_1]

48. Magnesium transport in/out via permease (no H+)
   Magnesium [extracellular space] -> Magnesium [cytosol]
   Genes: Y013_RS22255 [WP_006554297_1] or mgtE [WP_024102862_1] or WP_024103454.1

49. Manganese transport via ABC system, EC 3.6.3.35
   ATP [cytosol] + H2O [cytosol] + Mn2+ [extracellular space] -> ADP [cytosol] + H+ [cytosol] + Mn2+ [cytosol] + Phosphate [cytosol]
   Genes: Y013_RS18325 [WP_024102866_1]

50. Molybdate transport via ABC system, EC 3.6.3.29
   ATP [cytosol] + H2O [cytosol] + Molybdate [extracellular space] -> ADP [cytosol] + H+ [cytosol] + Molybdate [cytosol] + Phosphate [cytosol]

51. Sodium proton antiporter (H:NA is 2)
   Sodium [cytosol] + 2 H+ [extracellular space] -> 2 H+ [cytosol] + Sodium [extracellular space]
   Genes: WP_080678576.1

52. Nitrate transport in via nitrite antiport
   Nitrite [cytosol] + Nitrate [extracellular space] -> Nitrate [cytosol] + Nitrite [extracellular space]
   Genes: Y013_RS01340 [WP_041803308_1]

53. O-antigen unit (O5) translocase
   H+ [periplasm] + Undecaprenyl diphosphate galactose-rhamnose-mannose-abequose-acetyl [cytosol] -> H+ [cytosol] + Undecaprenyl diphosphate galactose-rhamnose-mannose-abequose-acetyl [periplasm]

54. O-antigen unit (O5) translocase
   Undecaprenyl diphosphate galactose-rhamnose-mannose-abequose-acetyl [periplasm] -> Undecaprenyl diphosphate galactose-rhamnose-mannose-abequose-acetyl [extracellular space]

55. Octadecenoate transport via proton symport
   H+ [periplasm] + Octadecenoate (n-C18:1) [periplasm] -> H+ [cytosol] + Octadecenoate (n-C18:1) [cytosol]

56. Pdima translocase
   Phthiocerol dimycocerosate A (Mtb) [cytosol] -> Phthiocerol dimycocerosate A (Mtb) [extracellular space]

57. Phosphate transport via ABC system, EC 3.6.3.27
   ATP [cytosol] + H2O [cytosol] + Phosphate [extracellular space] -> ADP [cytosol] + H+ [cytosol] + 2 Phosphate [cytosol]
   Genes: pstB [WP_006551791_1]

58. L-proline transport via ABC system
   ATP [cytosol] + H2O [cytosol] + L-Proline [extracellular space] -> ADP [cytosol] + H+ [cytosol] + Phosphate [cytosol] + L-Proline [cytosol]
   Genes: Y013_RS15330 [WP_006550779_1] and Y013_RS15335 [WP_006550780_1] and Y013_RS15320 [WP_024102446_1] and Y013_RS15325 [WP_024102447_1]

59. D-ribose transport via ABC system, EC 3.6.3.17
   ATP [cytosol] + H2O [cytosol] + D-Ribose [extracellular space] -> ADP [cytosol] + H+ [cytosol] + Phosphate [cytosol] + D-Ribose [cytosol]
   Genes: Y013_RS22295 [WP_006554305_1] and WP_024103450.1 and Y013_RS22300 [WP_024103451_1]

60. L-serine transport via ABC system (periplasm)
   ATP [cytosol] + H2O [cytosol] + L-Serine [periplasm] -> ADP [cytosol] + H+ [cytosol] + Phosphate [cytosol] + L-Serine [cytosol]
   Genes: Y013_RS04940 [WP_019289674_1] and Y013_RS04920 [WP_024101178_1] and Y013_RS04925 [WP_024101179_1] and Y013_RS04930 [WP_024101180_1] and Y013_RS04935 [WP_024101181_1]

61. SKMt2
   H+ [extracellular space] + Shikimate [extracellular space] <-> H+ [cytosol] + Shikimate [cytosol]
   Genes: Y013_RS08460 [WP_006553529_1]

62. Sulfate transport in via proton symport
   H+ [extracellular space] + Sulfate [extracellular space] -> H+ [cytosol] + Sulfate [cytosol]
   Genes: Y013_RS20175 [WP_024103120_1]

63. Spermidine transport via ABC system, EC 3.6.3.31
   ATP [cytosol] + H2O [cytosol] + Spermidine [extracellular space] -> ADP [cytosol] + H+ [cytosol] + Phosphate [cytosol] + Spermidine [cytosol]

64. Sulfur diffusion
   Sulfur [extracellular space] <-> Sulfur [cytosol]
   Genes: none (spontaneous)

65. Sulfate transport via ABC system, EC 3.6.3.25
   ATP [cytosol] + H2O [cytosol] + Sulfate [extracellular space] -> ADP [cytosol] + H+ [cytosol] + Phosphate [cytosol] + Sulfate [cytosol]
   Genes: Y013_RS06510 [WP_024101383_1] or (cysT [WP_016694104_1] and cysW [WP_019288355_1] and Y013_RS06305 [WP_024101362_1] and Y013_RS06320 [WP_024101363_1])

66. L threonine reversible transport via proton symport
   H+ [extracellular space] + L-Threonine [extracellular space] <-> H+ [cytosol] + L-Threonine [cytosol]
   Genes: WP_024102963.1

67. Trehalose  transport via ABC system
   ATP [cytosol] + H2O [cytosol] + Trehalose [extracellular space] -> ADP [cytosol] + H+ [cytosol] + Phosphate [cytosol] + Trehalose [cytosol]
   Genes: Y013_RS22295 [WP_006554305_1] and WP_024103450.1 and Y013_RS22300 [WP_024103451_1]

68. Thiosulfate transport via ABC system, EC 3.6.3.25
   ATP [cytosol] + H2O [cytosol] + Thiosulfate [extracellular space] -> ADP [cytosol] + H+ [cytosol] + Phosphate [cytosol] + Thiosulfate [cytosol]
   Genes: Y013_RS06510 [WP_024101383_1] or (cysT [WP_016694104_1] and cysW [WP_019288355_1] and Y013_RS06305 [WP_024101362_1] and Y013_RS06320 [WP_024101363_1])

69. Uracil transport in via proton symport
   H+ [extracellular space] + Uracil [extracellular space] -> H+ [cytosol] + Uracil [cytosol]
   Genes: Y013_RS01595 [WP_024100689_1]

70. L valine reversible transport via proton symport
   H+ [extracellular space] + L-Valine [extracellular space] <-> H+ [cytosol] + L-Valine [cytosol]
   Genes: Y013_RS13270 [WP_006553140_1] and Y013_RS13265 [WP_041803488_1]

71. Xanthine transport in via proton symport
   H+ [extracellular space] + Xanthine [extracellular space] -> H+ [cytosol] + Xanthine [cytosol]
   Genes: Y013_RS21855 [WP_024103387_1]

72. Xylotriose ABC transport
   ATP [cytosol] + H2O [cytosol] + Xylotriose [extracellular space] -> ADP [cytosol] + H+ [cytosol] + Phosphate [cytosol] + Xylotriose [cytosol]

73. D-xylose transport via ABC system
   ATP [cytosol] + H2O [cytosol] + D-Xylose [extracellular space] -> ADP [cytosol] + H+ [cytosol] + Phosphate [cytosol] + D-Xylose [cytosol]
   Genes: Y013_RS22295 [WP_006554305_1] and WP_024103450.1 and Y013_RS22300 [WP_024103451_1]

74. Xylobiose ABC transport
   ATP [cytosol] + H2O [cytosol] + Xylobiose [extracellular space] -> ADP [cytosol] + H+ [cytosol] + Phosphate [cytosol] + Xylobiose [cytosol]

75. D-xylose transport in via proton symport
   H+ [extracellular space] + D-Xylose [extracellular space] -> H+ [cytosol] + D-Xylose [cytosol]
   Genes: Y013_RS19795 [WP_024103073_1]

76. Butanediol transport inout via proton symport
   H+ [extracellular space] + R R 2 3 Butanediol [extracellular space] -> H+ [cytosol] + R R 2 3 Butanediol [cytosol]

77. R R  butanediol transport
   R R 2 3 Butanediol [cytosol] <-> R R 2 3 Butanediol [extracellular space]

78. Copper transport via ABC system, EC 3.6.3.4
   ATP [cytosol] + H2O [cytosol] + Cu2+ [extracellular space] -> ADP [cytosol] + Cu2+ [cytosol] + H+ [cytosol] + Phosphate [cytosol]
   Genes: Y013_RS16250 [WP_024102575_1]

79. Copper export via ATPase, EC 3.6.3.4
   ATP [cytosol] + Cu2+ [cytosol] + H2O [cytosol] -> ADP [cytosol] + H+ [cytosol] + Phosphate [cytosol] + Cu2+ [extracellular space]
   Genes: Y013_RS10695 [WP_024101955_1] or Y013_RS16250 [WP_024102575_1] or Y013_RS16560 [WP_024102628_1]

80. Potassium ABC transporter, EC 3.6.3.12
   ATP [cytosol] + H2O [cytosol] + Potassium [extracellular space] -> ADP [cytosol] + H+ [cytosol] + Potassium [cytosol] + Phosphate [cytosol]
   Genes: kdpA [WP_024100291_1] and kdpB [WP_024100292_1] and Y013_RS24530 [WP_024100293_1]

81. NAKtr
   Potassium [cytosol] + Sodium [extracellular space] -> Sodium [cytosol] + Potassium [extracellular space]
   Genes: Y013_RS01745 [WP_019289208_1]

82. Potassium transport via uniport (facilitated diffusion)
   Potassium [extracellular space] -> Potassium [cytosol]
   Genes: Y013_RS07135 [WP_006550264_1]

83. Zinc transport out via antiport
   Zinc [cytosol] + H+ [extracellular space] + Potassium [extracellular space] -> H+ [cytosol] + Potassium [cytosol] + Zinc [extracellular space]
   Genes: Y013_RS10295 [WP_006552984_1]

84. Zinc transport via ABC system, EC 3.6.3.5
   ATP [cytosol] + H2O [cytosol] + Zinc [extracellular space] -> ADP [cytosol] + H+ [cytosol] + Phosphate [cytosol] + Zinc [cytosol]
   Genes: Y013_RS18325 [WP_024102866_1]

Genes: Y013_RS19795, Y013_RS06235, WP_006550567.1, Y013_RS17395, Y013_RS15330, Y013_RS15335, Y013_RS15320, Y013_RS15325, WP_024103454.1, Y013_RS16250, Y013_RS10695, Y013_RS16560, Y013_RS15595, Y013_RS20735, eat, obgE, era, Y013_RS07715, Y013_RS22500, WP_041803774.1, Y013_RS06750, Y013_RS10125, Y013_RS23290, Y013_RS01575, ptsP, Y013_RS01900, Y013_RS19220, WP_051424950.1, Y013_RS03645, Y013_RS15095, Y013_RS22295, WP_024103450.1, Y013_RS22300, ehuD, WP_019289174.1, Y013_RS20710, Y013_RS11735, Y013_RS11725, Y013_RS11740, Y013_RS11730, Y013_RS14595, Y013_RS01170, Y013_RS13270, Y013_RS13265, kdpA, kdpB, Y013_RS24530, Y013_RS07135, Y013_RS16220, Y013_RS05100, Y013_RS05095, Y013_RS05105, Y013_RS22255, mgtE, Y013_RS18325, Y013_RS01745, WP_080678576.1, Y013_RS01340, pstB, Y013_RS04940, Y013_RS04920, Y013_RS04925, Y013_RS04930, Y013_RS04935, Y013_RS08460, Y013_RS20175, Y013_RS06510, cysT, cysW, Y013_RS06305, Y013_RS06320, WP_024102963.1, Y013_RS01595, Y013_RS21855, Y013_RS10295